Organism: Gloeothece citriformis PCC 7424. Proteins placed by automatic annotation (unreviewed entries).

Sub-pathway: 5-phospho-alpha-D-ribose 1-diphosphate from D-ribose 5-phosphate (route I)
Step 1 of 1: ribose-phosphate diphosphokinase (EC 2.7.6.1). Genes: prs (PCC7424_4690, B7KBS2)
  D-ribose 5-phosphate + ATP = 5-phospho-alpha-D-ribose 1-diphosphate + AMP + H(+) [RHEA:15609]

Pathway: 5-phospho-alpha-D-ribose 1-diphosphate biosynthesis (metabolic intermediate biosynthesis) in Gloeothece citriformis PCC 7424.
